Organism: Xylaria multiplex. Proteins placed by automatic annotation (unreviewed entries).

Sub-pathway: L-glutamate from 2-oxoglutarate and L-glutamine (NAD(+) route)
Step 1 of 1: glutamate synthase (NADH) (EC 1.4.1.14). Genes: GQX73_g3693 (A0A7C8MT20)
  2 L-glutamate + NAD(+) = L-glutamine + 2-oxoglutarate + NADH + H(+) [RHEA:13753]

Pathway: L-glutamate biosynthesis via GLT pathway (amino-acid biosynthesis) in Xylaria multiplex.
